NOL9: predicted functional interactions
Reactome functional interaction network. Organism: Homo sapiens.

- NOL9 has a predicted functional interaction (classifier score) with NOP56 (0.91), RPS24 (0.89), XRN2 (0.89).